Organism: Jiangella anatolica. Proteins placed by automatic annotation (unreviewed entries).

Sub-pathway: sirohydrochlorin from precorrin-2
Step 1 of 1: precorrin-2 dehydrogenase (EC 1.3.1.76). Genes: cobA (C1I92_26335, A0A2W2BXL1)
  precorrin-2 + NAD(+) = sirohydrochlorin + NADH + 2 H(+) [RHEA:15613]

Pathway: siroheme biosynthesis (porphyrin-containing compound metabolism) in Jiangella anatolica.
